A KEGG organism pathway
Organism: Paracoccus sanguinis (Prokaryotes > Bacteria > Alphaproteobacteria > Paracoccus)
Genes are placed on KEGG's reference pathway by orthology. The organism may not use every step.

Reactions
di-trans,poly-cis-Undecaprenyl diphosphate => di-trans,poly-cis-Undecaprenyl phosphate. di-trans,poly-cis-Undecaprenyl diphosphate + H2O <=> di-trans,poly-cis-Undecaprenyl phosphate + Orthophosphate (R05627, EC 3.6.1.27). Catalysed by undecaprenyl-diphosphatase: HGN31_09640.

Name of this pathway: Teichoic acid biosynthesis - Paracoccus sanguinis
KEGG pathway psan00552
Class: Metabolism > Glycan biosynthesis and metabolism
